TRIUR3_12421 targets
Triticum urartu, PlantRegMap

Method: promoter scan with the factor's binding motif, no further support

Genes with the motif in their promoter (138):
EPlTURG00000000671, EPlTURG00000000696, EPlTURG00000001214, EPlTURG00000001837, EPlTURG00000002404, EPlTURG00000002606, EPlTURG00000010054, TRIUR3_00215, TRIUR3_00550, TRIUR3_00856, TRIUR3_00933, TRIUR3_01204, TRIUR3_01405, TRIUR3_01698, TRIUR3_01725, TRIUR3_01734, TRIUR3_02194, TRIUR3_02375, TRIUR3_02547, TRIUR3_02670, TRIUR3_02938, TRIUR3_03200, TRIUR3_03271, TRIUR3_03391, TRIUR3_03716,
TRIUR3_04206, TRIUR3_04395, TRIUR3_04674, TRIUR3_04778, TRIUR3_05404, TRIUR3_05571, TRIUR3_05833, TRIUR3_05977, TRIUR3_06109, TRIUR3_06303, TRIUR3_06502, TRIUR3_06629, TRIUR3_06991, TRIUR3_07083, TRIUR3_07323, TRIUR3_07425, TRIUR3_07471, TRIUR3_07557, TRIUR3_07598, TRIUR3_08014, TRIUR3_08475, TRIUR3_08716, TRIUR3_08881, TRIUR3_09201, TRIUR3_09647,
TRIUR3_09735, TRIUR3_09782, TRIUR3_10141, TRIUR3_10248, TRIUR3_10553, TRIUR3_11271, TRIUR3_11465, TRIUR3_11511, TRIUR3_12027, TRIUR3_12040, TRIUR3_12071, TRIUR3_12368, TRIUR3_12970, TRIUR3_13131, TRIUR3_13320, TRIUR3_13731, TRIUR3_13899, TRIUR3_14081, TRIUR3_14170, TRIUR3_14398, TRIUR3_15351, TRIUR3_16053, TRIUR3_16212, TRIUR3_16608, TRIUR3_17511,
TRIUR3_17592, TRIUR3_17726, TRIUR3_18262, TRIUR3_18555, TRIUR3_19008, TRIUR3_19055, TRIUR3_19090, TRIUR3_19541, TRIUR3_20067, TRIUR3_20304, TRIUR3_21001, TRIUR3_21187, TRIUR3_21676, TRIUR3_21728, TRIUR3_22184, TRIUR3_22414, TRIUR3_22442, TRIUR3_22541, TRIUR3_23019, TRIUR3_23213, TRIUR3_23361, TRIUR3_23494, TRIUR3_24727, TRIUR3_24999, TRIUR3_25214,
TRIUR3_25402, TRIUR3_26300, TRIUR3_26325, TRIUR3_26398, TRIUR3_26517, TRIUR3_26678, TRIUR3_26925, TRIUR3_26934, TRIUR3_27028, TRIUR3_27245, TRIUR3_27316, TRIUR3_27330, TRIUR3_28375, TRIUR3_29006, TRIUR3_29028, TRIUR3_29294, TRIUR3_29507, TRIUR3_29637, TRIUR3_30330, TRIUR3_30539, TRIUR3_30587, TRIUR3_31002, TRIUR3_31200, TRIUR3_31258, TRIUR3_32218,
TRIUR3_32265, TRIUR3_32385, TRIUR3_32419, TRIUR3_33203, TRIUR3_33352, TRIUR3_33514, TRIUR3_34003, TRIUR3_34271, TRIUR3_34331, TRIUR3_34635, TRIUR3_34668, TRIUR3_35052, TRIUR3_35281
